FMN biosynthesis in Maritimibacter fusiformis

Class: Cofactor biosynthesis. Proteins placed by automatic annotation (unreviewed entries).

Sub-pathway: FMN from riboflavin (ATP route)
Step 1 of 1: riboflavin kinase (EC 2.7.1.26); FAD synthase (EC 2.7.7.2). Genes: FVF75_06690 (A0A5D0RMQ3)
  riboflavin + ATP = FMN + ADP + H(+) [RHEA:14357]
  FMN + ATP + H(+) = FAD + diphosphate [RHEA:17237]
